Flagellar assembly - Micavibrio aeruginosavorus ARL-13
KEGG pathway mai02040
Organism: Micavibrio aeruginosavorus ARL-13 (Prokaryotes > Bacteria > Bdellovibrionota > Micavibrio)
Projected from a reference pathway through KEGG orthologs, so not all of it need apply to this organism.
Class: Cellular Processes > Cell motility

Genes:
  MICA_1700: flagellar hook-basal body complex FliE family protein [K02408]
  fliF (MICA_767): flagellar M-ring protein FliF [K02409]
  fliG (MICA_766): flagellar motor switch protein FliG [K02410]
  MICA_765: hypothetical protein [K02411]
  fliI (MICA_751): flagellar protein export ATPase FliI [K02412; EC 7.4.2.8]
  MICA_752: hypothetical protein [K02413]
  MICA_1714: flagellar basal body-associated FliL family protein [K02415]
  MICA_991: flagellar basal body-associated FliL family protein [K02415]
  fliM (MICA_1713): flagellar motor switch protein FliM [K02416]
  fliN (MICA_764): flagellar motor switch protein FliN [K02417]
  MICA_1705: putative uncharacterized protein [K02418]
  fliP (MICA_1706): flagellar biosynthetic protein FliP [K02419]
  fliQ (MICA_1698): flagellar biosynthetic protein FliQ [K02420]
  fliR (MICA_1697): flagellar biosynthetic protein FliR [K02421]
  flhA (MICA_759): flagellar biosynthesis protein FlhA [K02400]
  flhB (MICA_1696): flagellar biosynthetic protein FlhB [K02401]
  flgA (MICA_1717): flagella basal body P-ring formation protein FlgA [K02386]
  flgB (MICA_1702): flagellar basal-body rod protein FlgB [K02387]
  flgC (MICA_1701): flagellar basal-body rod protein FlgC [K02388]
  MICA_394: conserved hypothetical protein [K02388]
  MICA_1727: flagellar hook capping family protein [K02389]
  MICA_1728: conserved hypothetical protein [K02390]
  MICA_1715: conserved hypothetical protein [K02391]
  flgG (MICA_1716): flagellar basal-body rod protein FlgG [K02392]
  flgH (MICA_1718): flagellar L-ring protein [K02393]
  MICA_1723: flagellar P-ring family protein [K02394]
  MICA_1724: flagellar protein flgJ [K02395]
  flgK (MICA_2433): flagellar hook-associated protein FlgK [K02396]
  MICA_2434: hypothetical protein [K02397]
  MICA_1729: putative uncharacterized protein [K02406]
  flaA (MICA_775): flagellin [K02406]
  MICA_763: motA/TolQ/ExbB proton channel family protein [K02556]
  motA (MICA_976): motility protein A [K02556]
  MICA_1709: hypothetical protein [K02557]
  MICA_975: ompA family protein [K02557]
  rpoD (MICA_1583): RNA polymerase sigma factor RpoD [K03086]
  rpoN (MICA_158): RNA polymerase sigma-54 factor [K03092]
  MICA_762: response regulator [K10943]
